Organism: Zea mays
Source: MapMan bin assignment (PLAZA 5.0)

Genes assigned to this bin (1):
- LOC103636267 (NAD(P)H-quinone oxidoreductase subunit O, chloroplastic)

MapMan bin: Photosynthesis > photophosphorylation > chlororespiration > NADH dehydrogenase-like (NDH) complex > subcomplex A > component NdhO
Identifier: 1.1.8.1.2.8
Parent bin: Photosynthesis > photophosphorylation > chlororespiration > NADH dehydrogenase-like (NDH) complex > subcomplex A
